One subsystem of Gut microbiome atlas model msp_1209, a genome-scale metabolic model of unclassified Alistipes (metagenomic species pangenome msp_1209): 5 reactions.
The model file names no subsystems; reactions are grouped by the subsystem or pathway that their identifiers have in BiGG, VMH, KEGG or MetaCyc, so a group may be only a fragment of its pathway.

1. ATP:D-glucose 6-phosphotransferase, EC 2.7.1.1, 2.7.1.2
   ATP + D-Glucose -> ADP + D-glucose-6-phosphate  (cytosol)

2. 1D-myo-Inositol 3-phosphate phosphahydrolase, EC 3.1.3.25
   H2O + Inositol 3-phosphate -> Phosphate + H+ + L-Inositol  (cytosol)

3. dTTP:alpha-D-glucose-1-phosphate thymidylyltransferase, EC 2.7.7.24, 2.7.7.33
   Glucose-1-phosphate + TTP <-> PPi + dTDPglucose  (cytosol)

4. dTDPglucose 4,6-hydro-lyase, EC 4.2.1.46
   dTDPglucose -> H2O + dTDP-4-oxo-6-deoxy-D-glucose  (cytosol)

5. dTDP-4-dehydro-6-deoxy-D-glucose 3,5-epimerase, EC 5.1.3.13
   dTDP-4-oxo-6-deoxy-D-glucose <-> dTDP-4-oxo-L-rhamnose  (cytosol)

Subsystem: Streptomycin biosynthesis